Pyruvate metabolism in Pediococcus acidilactici ERR2221316
Subsystem of AGORA2 Pediococcus acidilactici ERR2221316, a genome-scale metabolic model of Pediococcus acidilactici ERR2221316, version 2.01. It holds 14 reactions and 22 genes.
Reactions are grouped by the subsystem they have in other AGORA2 strains.

1. Acetyl-CoA:carbon-dioxide ligase (ADP-forming), EC 6.4.1.2
   Acetyl-CoA + Carboxybiotin-carboxyl-carrier protein -> Holocarboxylase (biotin covalent bound to Lys residue of apoC) + Malonyl-CoA  (cytoplasm)
   Genes: (ERR2221316.contigs.RAST.CDS.508 or ERR2221316.contigs.RAST.CDS.1679) and (ERR2221316.contigs.RAST.CDS.507 or ERR2221316.contigs.RAST.CDS.1680)

2. acetoin dehydrogenase, EC 1.1.1.5
   (R)-Acetoin + NAD+ -> Diacetyl + H+ + NADH  (cytoplasm)
   Genes: ERR2221316.contigs.RAST.CDS.188 or ERR2221316.contigs.RAST.CDS.189

3. alcohol dehydrogenase (glycerol), EC 1.1.1.1
   D-Glyceraldehyde + H+ + NADH <-> Glycerol + NAD+  (cytoplasm)
   Genes: ERR2221316.contigs.RAST.CDS.540 or ERR2221316.contigs.RAST.CDS.541 or ERR2221316.contigs.RAST.CDS.530 or ERR2221316.contigs.RAST.CDS.1508

4. Dihydroxyacetone phosphotransferase, EC 2.7.1.121
   glycerone + Phosphoenolpyruvate -> Dihydroxyacetone phosphate + Pyruvate  (cytoplasm)
   Genes: ERR2221316.contigs.RAST.CDS.1140 or ERR2221316.contigs.RAST.CDS.1140 or ERR2221316.contigs.RAST.CDS.1141 or ERR2221316.contigs.RAST.CDS.1142

5. D-Lactate Dehydrogenase, EC 1.1.1.28
   D-lactate + NAD+ <-> H+ + NADH + Pyruvate  (cytoplasm)
   Genes: ERR2221316.contigs.RAST.CDS.1692

6. pyruvate oxidase, EC 1.2.3.3
   H+ + O2 + phosphate + Pyruvate -> Acetyl phosphate + CO2 + Hydrogen peroxide  (cytoplasm)
   Genes: ERR2221316.contigs.RAST.CDS.323 or ERR2221316.contigs.RAST.CDS.440

7. acetate kinase, EC 2.7.2.1
   Acetate + ATP <-> Acetyl phosphate + ADP  (cytoplasm)
   Genes: ERR2221316.contigs.RAST.CDS.732 or ERR2221316.contigs.RAST.CDS.1307

8. acylphosphatase (2), EC 3.6.1.7
   Acetyl phosphate + H2O -> Acetate + H+ + phosphate  (cytoplasm)
   Genes: ERR2221316.contigs.RAST.CDS.1594

9. phosphotransacetylase, EC 2.3.1.8
   Acetyl-CoA + phosphate <-> Acetyl phosphate + CoA  (cytoplasm)
   Genes: ERR2221316.contigs.RAST.CDS.731

10. D-Lactate dehydrogenase irreversible, EC 1.1.2.4, 1.1.2.5
   2 Ferricytochrome c + D-lactate -> 2 Ferrocytochrome C + 2 H+ + Pyruvate  (cytoplasm)
   Genes: ERR2221316.contigs.RAST.CDS.1692

11. D-lactate dehydrogenase, EC 1.1.2.4
   D-lactate + Ubiquinone-8 -> Pyruvate + Ubiquinol-8  (cytoplasm)
   Genes: ERR2221316.contigs.RAST.CDS.1692

12. L-Lactate dehydrogenase, irreversible
   2 Ferricytochrome c + L-lactate -> 2 Ferrocytochrome C + 2 H+ + Pyruvate  (cytoplasm)
   Genes: ERR2221316.contigs.RAST.CDS.365 or ERR2221316.contigs.RAST.CDS.1020

13. L-Lactate dehydrogenase (ubiquinone), EC 1.1.2.3
   L-lactate + Ubiquinone-8 -> Pyruvate + Ubiquinol-8  (cytoplasm)
   Genes: ERR2221316.contigs.RAST.CDS.1020 or ERR2221316.contigs.RAST.CDS.365

14. L-Lactate dehydrogenase (menaquinone), EC 1.1.2.3
   L-lactate + Menaquinone 8 -> Menaquinol 8 + Pyruvate  (cytoplasm)
   Genes: ERR2221316.contigs.RAST.CDS.1020 or ERR2221316.contigs.RAST.CDS.365